Pathway: Mannose type O-glycan biosynthesis - Ruania suaedae
KEGG pathway rsua00515
Organism: Ruania suaedae (Prokaryotes > Bacteria > Actinomycetota > Ruania)
Projected from a reference pathway through KEGG orthologs, so not all of it need apply to this organism.
Class: Metabolism > Glycan biosynthesis and metabolism

[Reactions]
- Dolichyl phosphate D-mannose + [Protein]-L-serine => (Man)1 (Ser/Thr)1. Dolichyl phosphate D-mannose + [Protein]-L-serine <=> Dolichyl phosphate + G13027 (R07620, EC 2.4.1.109). Catalysed by dolichyl-phosphate-mannose-protein mannosyltransferase: LQF12_03895.
